Organism: Hordeum vulgare
Source: MapMan bin assignment (PLAZA 5.0)

Formylmethionine deformylase (2):
Horvu_MOREX_3H01G287400, Horvu_MOREX_3H01G336000

MapMan bin: Protein biosynthesis > organelle machinery > peptide deformylation
Identifier: 17.7.6
Parent bin: Protein biosynthesis > organelle machinery
Child terms with annotated genes: Protein biosynthesis > organelle machinery > peptide deformylation > formylmethionine deformylase (PDF) (2)
